Organism: Aquilegia coerulea
Source: AcoeruleaCyc enzyme list, placed on PMN pathways by enzyme name (computationally predicted pathway/genome database)

Reactions in order:
1. L-aspartate + 2-oxoglutarate <=> oxaloacetate + L-glutamate (EC 2.6.1.1)
   enzyme: aspartate transaminase, encoded by Aqcoe5G105400, Aqcoe4G036000, Aqcoe7G171500, Aqcoe7G367000
2. oxaloacetate + NADH + H+ <=> (S)-malate + NAD+ (EC 1.1.1.37)
   enzyme: malate dehydrogenase, encoded by Aqcoe5G412100, Aqcoe2G248900, Aqcoe2G373500, Aqcoe5G219500, Aqcoe5G412200, Aqcoe3G185600, Aqcoe4G058500, Aqcoe3G340100, Aqcoe7G148700, Aqcoe7G408300, Aqcoe7G408500, Aqcoe1G283200, Aqcoe1G125900

Genes (17): Aqcoe5G105400, Aqcoe4G036000, Aqcoe7G171500, Aqcoe7G367000, Aqcoe5G412100, Aqcoe2G248900, Aqcoe2G373500, Aqcoe5G219500, Aqcoe5G412200, Aqcoe3G185600, Aqcoe4G058500, Aqcoe3G340100, Aqcoe7G148700, Aqcoe7G408300, Aqcoe7G408500, Aqcoe1G283200, Aqcoe1G125900

The pathway described above is: L-aspartate degradation II

Identifier: MALATE-ASPARTATE-SHUTTLE-PWY
Pathway class: Generation of Precursor Metabolites and Energy
Evidence in the reference record: computational

Summary (from the reference record of this pathway):
In this eukaryotic route of aspartate degradation, aspartate is converted to malate as part of the reversible malate-aspartate shuttle. This pathway spans the mitochondrial and cytoplasmic spaces, transferring reducing equivalents across the mitochondrial membrane. It is one of several shuttle mechanisms used to transfer electrons from cytosolic NADH produced by glycolysis into the mitochondrion, because NADH itself cannot cross the inner mitochondrial membrane. Inside the mitochondrion, NADH can be oxidized by the electron transport chain to produce ATP.

In the cytosolic reactions of this shuttle shown here, oxaloacetate produced by transamination of aspartate is reduced to malate by electrons from NADH. Malate is transported into the mitochondrial matrix via the malate-α-ketoglutarate carrier. There, malate is oxidized by NAD+ back to oxaloacetate, forming NADH. Mitochondrial oxaloacetate (which also does not readily cross the inner mitochondrial membrane) is transaminated to aspartate, which can be transported back to the cytosol via the glutamate-aspartate carrier. In the cytosol, oxaloacetate is regenerated by transamination of aspartate. Because this shuttle is reversible, electrons from NADH are brought into the mitochondrion when the NADH/NAD+ ratio is higher in the cytosol than in the mitochondrial matrix. The malate-aspartate shuttle yields approximately 3 molecules of ATP per molecule of cytosolic NADH [Voet04].

In mammals, this shuttle is found in liver, heart and kidney. The malate-aspartate shuttle may be present in fungi [PMID 14622413]. In plants, however, a malate/oxaloacetate shuttle has been described [PMID 14671011].

In another route of aspartate degradation in eukaryotes and prokaryotes, aspartate is converted to the corresponding keto acid, oxaloacetate (a TCA cycle I (prokaryotic) intermediate), by the transamination reaction shown here (see pathway L-aspartate degradation I). This reversible reaction also biosynthesizes aspartate (see pathway L-aspartate biosynthesis). In addition, aspartate is a precursor for many other compounds including lysine, threonine, methionine and NAD+ (see aspartate superpathway and pathway L-aspartate biosynthesis). In mammals and most land vertebrates, aspartate can also be degraded by entering the urea cycle at the point of citrulline, and is ultimately converted to fumarate (see pathway urea cycle). In prokaryotes, aspartate can be degraded to fumarate by aspartate ammonia-lyase (see pathway L-glutamate degradation II).
